MapMan bin: Multi-process regulation > TOR (Target Of Rapamycin) signalling
Species: Spirodela polyrhiza
Database: MapMan bin assignment (MapMan store resource 545)
Identifier: 27.10
Parent bin: Multi-process regulation
Child terms with annotated genes: Multi-process regulation > TOR (Target Of Rapamycin) signalling > TORC complex (3); Multi-process regulation > TOR (Target Of Rapamycin) signalling > TOR kinase substrates (6); Multi-process regulation > TOR (Target Of Rapamycin) signalling > protein kinase (YAK1) (1)

Multi-process regulation > TOR (Target Of Rapamycin) signalling > TORC complex (3):
- spipo4g0078200
- spipo3g0000500
- spipo23g0017500

Multi-process regulation > TOR (Target Of Rapamycin) signalling > TOR kinase substrates (6):
- spipo14g0007500
- spipo1g0046500
- spipo20g0007300
- spipo26g0026400
- spipo29g0012200
- spipo4g0035500

Multi-process regulation > TOR (Target Of Rapamycin) signalling > protein kinase (YAK1) (1):
spipo5g0078200
